A KEGG organism pathway
Organism: Xanthomonas cerealis (Prokaryotes > Bacteria > other Gammaproteobacteria > Xanthomonas)
Genes are placed on KEGG's reference pathway by orthology. The organism may not use every step.
Only part of this genome's gene assignments is listed here.

Reactions:
  5,10-Methylenetetrahydrofolate <=> 5,10-Methenyltetrahydrofolate. 5,10-Methylenetetrahydrofolate + NADP+ <=> 5,10-Methenyltetrahydrofolate + NADPH (R01220, EC 1.5.1.5). Catalysed by methylenetetrahydrofolate dehydrogenase (NADP+) / methenyltetrahydrofolate cyclohydrolase: folD (KHA79_10650).
  5,10-Methenyltetrahydrofolate <=> 10-Formyltetrahydrofolate. 5,10-Methenyltetrahydrofolate + H2O <=> 10-Formyltetrahydrofolate + H+ (R01655, EC 3.5.4.9). Catalysed by methylenetetrahydrofolate dehydrogenase (NADP+) / methenyltetrahydrofolate cyclohydrolase: folD.
  L-Methionine => S-Adenosyl-L-methionine. Orthophosphate + Diphosphate + S-Adenosyl-L-methionine <=> ATP + L-Methionine + H2O (R00177, EC 2.5.1.6). Catalysed by S-adenosylmethionine synthetase: metK (KHA79_16005).
  Tetrahydrofolate <=> 5,10-Methylenetetrahydrofolate. [Protein]-S8-aminomethyldihydrolipoyllysine + Tetrahydrofolate <=> Dihydrolipoylprotein + 5,10-Methylenetetrahydrofolate + Ammonia (R04125, EC 2.1.2.10). Catalysed by glycine cleavage system T protein (aminomethyltransferase): gcvT (KHA79_05895).
  5,10-Methylenetetrahydrofolate => 5-Methyltetrahydrofolate. 5-Methyltetrahydrofolate + NAD+ <=> 5,10-Methylenetetrahydrofolate + NADH + H+ (R07168, EC 1.5.1.54). Catalysed by methylenetetrahydrofolate reductase (NADH): metF (KHA79_16070).
  5,10-Methenyltetrahydrofolate => Folinic acid. Folinic acid <=> 5,10-Methenyltetrahydrofolate + H2O (R02300, EC 2.1.2.10). Catalysed by glycine cleavage system T protein (aminomethyltransferase): gcvT.
  10-Formyltetrahydrofolate => Tetrahydrofolate. 10-Formyltetrahydrofolate + H2O <=> Formate + Tetrahydrofolate (R00944, EC 3.5.1.10). Catalysed by formyltetrahydrofolate deformylase: purU (KHA79_01120).
  10-Formyltetrahydrofolate <=> Tetrahydrofolate. 10-Formyltetrahydrofolate + 1-(5'-Phosphoribosyl)-5-amino-4-imidazolecarboxamide <=> Tetrahydrofolate + 1-(5'-Phosphoribosyl)-5-formamido-4-imidazolecarboxamide (R04560, EC 2.1.2.3). Catalysed by phosphoribosylaminoimidazolecarboxamide formyltransferase / IMP cyclohydrolase: purH (KHA79_17820).
  L-Homocysteine => L-Methionine. S-Methyl-L-methionine + L-Homocysteine <=> 2 L-Methionine (R11063, EC 2.1.1.10). Catalysed by homocysteine S-methyltransferase: mmuM (KHA79_13385).

Other genes on the map:
  gcvP (KHA79_14320): glycine cleavage system P protein (glycine dehydrogenase) [K00281; EC 1.4.4.2]
  lpdA (KHA79_11370): dihydrolipoyl dehydrogenase [K00382; EC 1.8.1.4]
  lpdA (KHA79_17035): dihydrolipoyl dehydrogenase [K00382; EC 1.8.1.4]
  gcvH (KHA79_05900): glycine cleavage system H protein [K02437]

Name of this pathway: One carbon pool by folate - Xanthomonas cerealis
KEGG pathway xcs00670
Class: Metabolism > Metabolism of cofactors and vitamins

Modules complete in this genome:
  Glycine cleavage system (M00621)
